Organism: Alloscardovia theropitheci. Proteins placed by automatic annotation (unreviewed entries).

Member: tRNA (guanine(46)-N(7))-methyltransferase (EC 2.1.1.33). Genes: trmB (EJ419_05225, A0A4R0QPA8)
  guanosine(46) in tRNA + S-adenosyl-L-methionine = N(7)-methylguanosine(46) in tRNA + S-adenosyl-L-homocysteine [RHEA:42708]

Pathway: N(7)-methylguanine-tRNA biosynthesis (trna modification) in Alloscardovia theropitheci.
